L-tryptophan biosynthesis in Deinococcus deserti VCD115

Class: Amino-acid biosynthesis. Proteins placed by automatic annotation (unreviewed entries).

Sub-pathway: L-tryptophan from chorismate
Step 1 of 5: anthranilate synthase (EC 4.1.3.27). Genes: trpE (Deide_08990, C1D1Q1)
  chorismate + L-glutamine = anthranilate + pyruvate + L-glutamate + H(+) [RHEA:21732]
Step 2 of 5: anthranilate phosphoribosyltransferase (EC 2.4.2.18). Genes: trpD (Deide_09010, C1D1Q3)
  N-(5-phospho-beta-D-ribosyl)anthranilate + diphosphate = 5-phospho-alpha-D-ribose 1-diphosphate + anthranilate [RHEA:11768]
Step 3 of 5: phosphoribosylanthranilate isomerase (EC 5.3.1.24). Genes: trpF (Deide_23321, C1D099)
  N-(5-phospho-beta-D-ribosyl)anthranilate = 1-(2-carboxyphenylamino)-1-deoxy-D-ribulose 5-phosphate [RHEA:21540]
Step 4 of 5: indole-3-glycerol-phosphate synthase (EC 4.1.1.48). Genes: Deide_14140 (C1CVZ4)
  1-(2-carboxyphenylamino)-1-deoxy-D-ribulose 5-phosphate + H(+) = (1S,2R)-1-C-(indol-3-yl)glycerol 3-phosphate + CO2 + H2O [RHEA:23476]
Step 5 of 5: tryptophan synthase (EC 4.2.1.20). Genes: trpA (Deide_11750, C1CV65), trpB (Deide_11760, C1CV66)
  (1S,2R)-1-C-(indol-3-yl)glycerol 3-phosphate + L-serine = D-glyceraldehyde 3-phosphate + L-tryptophan + H2O [RHEA:10532]
